Coenzyme metabolism > tetrapyrrol biosynthesis > protoporphyrin IX formation > coproporphyrinogen III oxidase activities > oxygen-dependent coproporphyrinogen III oxidase (HemF)
Marchantia polymorpha, MapMan bin assignment (PLAZA 5.0)

Identifier: 7.12.4.2.1
Parent bin: Coenzyme metabolism > tetrapyrrol biosynthesis > protoporphyrin IX formation > coproporphyrinogen III oxidase activities

Genes assigned to this bin (2):
- Mapoly0070s0075
- Mapoly0039s0053
